D-alanine biosynthesis in Mycolicibacterium madagascariense

Class: Amino-acid biosynthesis. Proteins placed by automatic annotation (unreviewed entries).

Sub-pathway: D-alanine from L-alanine
Step 1 of 1: alanine racemase (EC 5.1.1.1). Genes: alr (MMAD_12480, A0A7I7XDE2)
  L-alanine = D-alanine [RHEA:20249]
